Pathway: PD-L1 expression and PD-1 checkpoint pathway in cancer - Canis lupus familiaris (dog)
KEGG pathway cfa05235
Organism: Canis lupus familiaris (dog) (Eukaryotes > Animals > Mammals > Carnivora)
Derived from the reference map by orthology, which does not show that the pathway is active here.
Class: Human Diseases > Cancer: overview

Programmed cell death 1 (PD1) and its ligand (PDL1) are key regulatory physiological immune checkpoints that maintain self-tolerance in the organism by regulating the degree of activation of T and B  cells amongst other immune cell types. In solid tumors, the PD-1/PD-L1 inhibitory pathway can be (mis-)used to silence the immune system by increasing the expression of PD-L1 on the tumor cell surface. Up-regulation of PD-L1 is caused by activation of pro-survival pathways MAPK and PI3K/Akt as well as transcriptional factors HIF-1, STAT3 and NF-kappa B. The MAPK and PI3K signalling pathways are activated by gene mutations and growth factors. PD-L1 on tumor cells may then engage the PD-1 receptors resulting in suppression of T-cell mediated immune response. Therapeutic antibodies blocking the PD-1/PD-L1 pathway by targeting PD-L1 or PD-1 are highly effective in rescuing T cell anti-tumor effector functions.

## Interactions and regulation (reference wiring, genes placed by orthology)
HIF1A induces expression of CD274.
EGF activates EGFR.
EGFR activates HRAS/KRAS/NRAS and PIK3CB group (PIK3CB, PIK3CG, PIK3CA, PIK3CD, PIK3R1, PIK3R2, PIK3R5, 100856339 [PIK3R1_2_3]).
PIK3CB group activates Phosphatidylinositol-3,4,5-trisphosphate.
Phosphatidylinositol-3,4,5-trisphosphate activates AKT3/AKT2/AKT1.
AKT3/AKT2/AKT1 activates CHUK/IKBKB by phosphorylation.
AKT3/AKT2/AKT1 indirectly activates MTOR.
MTOR activates RPS6KB1/RPS6KB2 by phosphorylation.
CHUK/IKBKB phosphorylates NFKBIB/NFKBIA/NFKBIE.
NFKBIB/NFKBIA/NFKBIE dissociates from NFKB1/RELA.
NFKB1/RELA induces expression of CD274.
HRAS/KRAS/NRAS activates RAF1.
RAF1 activates MAP2K1/MAP2K2 by phosphorylation.
MAP2K1/MAP2K2 activates MAPK3/MAPK1 by phosphorylation.
MAPK3/MAPK1 activates FOS/JUN.
FOS/JUN induces expression of CD274.
EML4/ALK activates HRAS/KRAS/NRAS and PIK3CB group.
PTEN has lost its interaction with Phosphatidylinositol-3,4,5-trisphosphate.
IFNG activates IFNGR1/IFNGR2.
IFNGR1/IFNGR2 activates HRAS/KRAS/NRAS, PIK3CB group and JAK1/JAK2.
JAK1/JAK2 activates STAT1/STAT3 by phosphorylation.
STAT1/STAT3 induces expression of CD274.
TLR2/TLR4/TLR9 activates the complex of MYD88 + TIRAP and the complex of TICAM1 + TICAM2.
The complex of MYD88 + TIRAP indirectly activates TRAF6.
TRAF6 indirectly activates MAP2K1/MAP2K2.
MAPK3/MAPK1 activates NFATC1/NFATC2/NFATC3.
NFATC1/NFATC2/NFATC3 induces expression of CD274.
The complex of TICAM1 + TICAM2 indirectly activates CHUK/IKBKB.
NFKB1/RELA dissociates from NFKBIB/NFKBIA/NFKBIE.
CD274 activates PDCD1.
PDCD1 binds PTPN6/PTPN11/100683481 [PTPN11].
PTPN6/PTPN11/100683481 [PTPN11] indirectly induces expression of BATF2/BATF3/BATF.
PTPN6/PTPN11/100683481 [PTPN11] indirectly inhibits CSNK2A1/CSNK2A2/CSNK2B.
PTPN6/PTPN11/100683481 [PTPN11] inhibits PRKCQ.
PTPN6/PTPN11/100683481 [PTPN11] inhibits PIK3CB group, ZAP70 and MAPK3/MAPK1 by dephosphorylation.
CSNK2A1/CSNK2A2/CSNK2B inhibits PTEN.
PTEN inhibits Phosphatidylinositol-3,4,5-trisphosphate by dephosphorylation.
ZAP70 activates LAT by phosphorylation.
LAT binds PLCG1.
PLCG1 activates D-myo-Inositol 1,4,5-trisphosphate and Diacylglycerol.
Diacylglycerol activates RASGRP1.
RASGRP1 activates HRAS/KRAS/NRAS.
MAPK3/MAPK1 activates FOS/JUN by phosphorylation.
AKT3/AKT2/AKT1 activates JUN.
JUN activates FOS/JUN.
PRKCQ activates NFKB1/RELA.
CD4 binds LCK.
LCK activates ZAP70 by phosphorylation.
The complex of uncharacterized LOC609004/480788 [TRBV] + uncharacterized LOC490595 + CD247 indirectly activates PIK3CB group.
The complex of uncharacterized LOC609004/480788 [TRBV] + uncharacterized LOC490595 + CD247 activates MAP3K3.
MAP3K3 activates MAP2K3 and MAP2K6 by phosphorylation.
MAP2K6 activates MAPK14 group (MAPK14, MAPK11, MAPK12, MAPK13) by phosphorylation.
MAP2K3 activates MAPK14 group by phosphorylation.
Calcium cation activates PPP3CA group (PPP3CA, PPP3CB, PPP3CC, PPP3R2, PPP3R1) and RASGRP1.
PPP3CA group activates NFATC2/NFATC1/NFATC3 by dephosphorylation.
CD28 activates PIK3CB group and PRKCQ.

## Genes
PIK3CB (477085): phosphatidylinositol 4,5-bisphosphate 3-kinase catalytic subunit beta isoform [K00922; EC 2.7.1.153]
PIK3CG (483266): phosphatidylinositol 4,5-bisphosphate 3-kinase catalytic subunit gamma isoform isoform X2 [K00922; EC 2.7.1.153]
PIK3CA (488084): phosphatidylinositol 4,5-bisphosphate 3-kinase catalytic subunit alpha isoform [K00922; EC 2.7.1.153]
PIK3CD (489644): phosphatidylinositol 4,5-bisphosphate 3-kinase catalytic subunit delta isoform isoform X3 [K00922; EC 2.7.1.153]
PTEN (403832): phosphatidylinositol 3,4,5-trisphosphate 3-phosphatase and dual-specificity protein phosphatase PTEN [K01110; EC 3.1.3.16, 3.1.3.48, 3.1.3.67]
PLCG1 (485874): 1-phosphatidylinositol 4,5-bisphosphate phosphodiesterase gamma-1 isoform X1 [K01116; EC 3.1.4.11]
NFKB1 (442859): nuclear factor NF-kappa-B p105 subunit [K02580]
NFKBIB (484519): NF-kappa-B inhibitor beta isoform X2 [K02581]
100856339: phosphatidylinositol 3-kinase regulatory subunit gamma isoform X1 [K02649]
PIK3R1 (487235): phosphatidylinositol 3-kinase regulatory subunit alpha isoform X1 [K02649]
PIK3R2 (609956): phosphatidylinositol 3-kinase regulatory subunit beta [K02649]
PIK3R5 (612805): phosphoinositide 3-kinase regulatory subunit 5 isoform X1 [K02649]
HRAS (403735): GTPase HRas isoform 1 [K02833]
CSNK2A1 (477185): casein kinase II subunit alpha isoform X1 [K03097; EC 2.7.11.1]
CSNK2A2 (478108): casein kinase II subunit alpha' isoform X1 [K03097; EC 2.7.11.1]
CSNK2B (474844): casein kinase II subunit beta isoform X2 [K03115]
TRAF6 (100688110): TNF receptor-associated factor 6 [K03175; EC 2.3.2.27]
PPP3CA (403486): serine/threonine-protein phosphatase 2B catalytic subunit alpha isoform [K04348; EC 3.1.3.16]
PPP3CB (479248): serine/threonine-protein phosphatase 2B catalytic subunit beta isoform isoform X1 [K04348; EC 3.1.3.16]
PPP3CC (609027): serine/threonine-protein phosphatase 2B catalytic subunit gamma isoform isoform X3 [K04348; EC 3.1.3.16]
RASGRP1 (478255): LOW QUALITY PROTEIN: RAS guanyl-releasing protein 1 [K04350]
EGF (403657): pro-epidermal growth factor precursor [K04357]
EGFR (404306): epidermal growth factor receptor isoform X1 [K04361; EC 2.7.10.1]
RAF1 (484648): RAF proto-oncogene serine/threonine-protein kinase isoform X1 [K04366; EC 2.7.11.1]
MAP2K1 (478347): dual specificity mitogen-activated protein kinase kinase 1 [K04368; EC 2.7.12.2]
MAP2K2 (611939): dual specificity mitogen-activated protein kinase kinase 2 [K04369; EC 2.7.12.2]
MAPK3 (100855877): mitogen-activated protein kinase 3 [K04371; EC 2.7.11.24]
MAPK1 (477575): mitogen-activated protein kinase 1 [K04371; EC 2.7.11.24]
MAPK3 (479790): mitogen-activated protein kinase 3 [K04371; EC 2.7.11.24]
FOS (490792): proto-oncogene c-Fos [K04379]
MAP3K3 (480481): mitogen-activated protein kinase kinase kinase 3 isoform X8 [K04421; EC 2.7.11.25]
MAP2K3 (489547): dual specificity mitogen-activated protein kinase kinase 3 [K04432; EC 2.7.12.2]
MAP2K6 (480454): dual specificity mitogen-activated protein kinase kinase 6 isoform X1 [K04433; EC 2.7.12.2]
MAPK14 (403856): mitogen-activated protein kinase 14 [K04441; EC 2.7.11.24]
MAPK11 (607019): mitogen-activated protein kinase 11 isoform X2 [K04441; EC 2.7.11.24]
MAPK12 (607023): mitogen-activated protein kinase 12 isoform X1 [K04441; EC 2.7.11.24]
MAPK13 (612821): mitogen-activated protein kinase 13 [K04441; EC 2.7.11.24]
NFATC1 (483925): nuclear factor of activated T-cells, cytoplasmic 1 isoform X3 [K04446]
JAK2 (484185): tyrosine-protein kinase JAK2 isoform X13 [K04447; EC 2.7.10.2]
JUN (609429): transcription factor AP-1 [K04448]
AKT3 (442964): RAC-gamma serine/threonine-protein kinase isoform X8 [K04456; EC 2.7.11.1]
AKT2 (449021): RAC-beta serine/threonine-protein kinase [K04456; EC 2.7.11.1]
AKT1 (490878): RAC-alpha serine/threonine-protein kinase [K04456; EC 2.7.11.1]
CHUK (477796): inhibitor of nuclear factor kappa-B kinase subunit alpha isoform X3 [K04467; EC 2.7.11.10]
IFNG (403801): interferon gamma precursor [K04687]
RPS6KB1 (480580): ribosomal protein S6 kinase beta-1 isoform X3 [K04688; EC 2.7.11.1]
RPS6KB2 (610499): ribosomal protein S6 kinase beta-2 isoform X2 [K04688; EC 2.7.11.1]
STAT3 (490967): signal transducer and activator of transcription 3 isoform X1 [K04692]
MYD88 (477024): myeloid differentiation primary response protein MyD88 [K04729]
NFKBIA (480291): NF-kappa-B inhibitor alpha [K04734]
RELA (483729): transcription factor p65 isoform X2 [K04735]
ALK (483021): ALK tyrosine kinase receptor isoform X2 [K05119; EC 2.7.10.1]
IFNGR1 (100856077): interferon gamma receptor 1 [K05132]
IFNGR2 (487739): interferon gamma receptor 2 isoform X3 [K05133]
TIRAP (609544): toll/interleukin-1 receptor domain-containing adapter protein isoform X1 [K05403]
TICAM2 (100533188): TIR domain-containing adapter molecule 2 [K05409]
PTPN6 (486717): tyrosine-protein phosphatase non-receptor type 6 [K05697; EC 3.1.3.48]
TICAM1 (611852): TIR domain-containing adapter molecule 1 isoform X5 [K05842]
LCK (478151): tyrosine-protein kinase Lck [K05856; EC 2.7.10.2]
NFKBIE (102155642): NF-kappa-B inhibitor epsilon [K05872]
PPP3R2 (610453): calcineurin subunit B type 2 isoform X5 [K06268]
PPP3R1 (612559): calcineurin subunit B type 1 isoform X2 [K06268]
CD3D (479419): T-cell surface glycoprotein CD3 delta chain [K06450]
CD3E (442981): T-cell surface glycoprotein CD3 epsilon chain isoform X1 [K06451]
CD3G (489383): T-cell surface glycoprotein CD3 gamma chain [K06452]
CD247 (611571): T-cell surface glycoprotein CD3 zeta chain isoform X1 [K06453]
CD4 (403931): T-cell surface glycoprotein CD4 precursor [K06454]
CD28 (403646): CD28 molecule [K06470]
PDCD1 (486213): programmed cell death protein 1 precursor [K06744]
CD274 (484186): programmed cell death 1 ligand 1 precursor [K06745]
MTOR (478232): serine/threonine-protein kinase mTOR isoform X5 [K07203; EC 2.7.11.1]
IKBKB (482839): inhibitor of nuclear factor kappa-B kinase subunit beta isoform X1 [K07209; EC 2.7.11.10]
100683481: tyrosine-protein phosphatase non-receptor type 11-like isoform X1 [K07293; EC 3.1.3.48]
PTPN11 (477488): tyrosine-protein phosphatase non-receptor type 11 isoform X1 [K07293; EC 3.1.3.48]
ZAP70 (100271860): tyrosine-protein kinase ZAP-70 [K07360; EC 2.7.10.2]
LAT (607947): linker for activation of T-cells family member 1 isoform X1 [K07362]
KRAS (403871): GTPase KRas isoform X1 [K07827]
NRAS (403872): GTPase NRas [K07828]
HIF1A (480348): hypoxia-inducible factor 1-alpha [K08268]
BATF2 (483754): basic leucine zipper transcriptional factor ATF-like 2 isoform X1 [K09034]
BATF3 (490283): basic leucine zipper transcriptional factor ATF-like 3 [K09034]
BATF (611951): basic leucine zipper transcriptional factor ATF-like isoform X2 [K09034]
TLR2 (448807): toll-like receptor 2 precursor [K10159]
TLR4 (403417): toll-like receptor 4 precursor [K10160]
TLR9 (403502): toll-like receptor 9 [K10161]
uncharacterized LOC490595 (490595): K10784 T cell receptor alpha chain V region [K10784]
480788: T-cell receptor beta chain T17T-22-like; K10785 T-cell receptor beta chain V region [K10785]
uncharacterized LOC609004 (609004): K10785 T-cell receptor beta chain V region [K10785]
JAK1 (442952): tyrosine-protein kinase JAK1 [K11217; EC 2.7.10.2]
STAT1 (488449): signal transducer and activator of transcription 1-alpha/beta [K11220]
EML4 (483048): echinoderm microtubule-associated protein-like 4 isoform X1 [K15420]
NFATC2 (485930): nuclear factor of activated T-cells, cytoplasmic 2 isoform X1 [K17332]
NFATC3 (479678): nuclear factor of activated T-cells, cytoplasmic 3 isoform X1 [K17333]
PRKCQ (478013): protein kinase C theta type isoform X1 [K18052; EC 2.7.11.13]
